IMP biosynthesis via de novo pathway in Lactobacillus rodentium

Class: Purine metabolism. Proteins placed by automatic annotation (unreviewed entries).

Sub-pathway: 5-amino-1-(5-phospho-D-ribosyl)imidazole-4-carboxamide from 5-amino-1-(5-phospho-D-ribosyl)imidazole-4-carboxylate
Step 2 of 2: adenylosuccinate lyase (EC 4.3.2.2). Genes: purB (LrDSM24759_02130, A0A2Z6TRF4)
  N(6)-(1,2-dicarboxyethyl)-AMP = fumarate + AMP [RHEA:16853]
  (2S)-2-[5-amino-1-(5-phospho-beta-D-ribosyl)imidazole-4-carboxamido]succinate = 5-amino-1-(5-phospho-beta-D-ribosyl)imidazole-4-carboxamide + fumarate [RHEA:23920]
